Organism: Nicotiana attenuata

Inferred computationally, by protein orthology, from the curated rice pathway; names of forms and residue numbers follow that pathway's proteins.

Steps:

Reaction 1: Conversion of Glu-6P into Inositol-3P
Glc6P -> I3P
Compartment: cytosol
Enzyme or catalyst: Homologues of MIPS1, inositol-3-phosphate synthase activity (EC 5.5.1.4)
Where:
  Glc6P = D-glucopyranose 6-phosphate
  I3P = 1D-myo-inositol 3-phosphate
  Homologues of MIPS1 = any of INO1, INPS1

Participating genes (2): INO1, INPS1

Pathway: Myo-inositol biosynthesis
Plant Reactome R-NAT-1119378; GO: inositol biosynthetic process (GO:0006021)

Parent pathway: Secondary metabolism